One subsystem of EMBL GEMs Thermus igniterrae ATCC 700962, a genome-scale metabolic model of Thermus igniterrae ATCC 700962: 5 reactions and 3 genes.
The model file names no subsystems; reactions are grouped by the subsystem or pathway that their identifiers have in BiGG, VMH, KEGG or MetaCyc, so a group may be only a fragment of its pathway.

1. Nicotinamide ribonucleotide phosphohydrolase, EC 3.1.3.5
   H2O + NMN -> Phosphate + N Ribosylnicotinamide C11H15N2O5  (cytosol)
   Genes: WP_018110655.1

2. Purine nucleoside phosphorylase, EC 2.4.2.1
   Phosphate + N Ribosylnicotinamide C11H15N2O5 <-> H+ + Nicotinamide + Alpha-D-Ribose 1-phosphate  (cytosol)
   Genes: WP_018110336.1 or WP_040683619.1

3. Nucleotide phosphatase, EC 2.4.2.1
   H+ + Nicotinate + Alpha-D-Ribose 1-phosphate -> Phosphate + Nicotinate D-ribonucleoside  (cytosol)
   Genes: WP_040683619.1

4. Nicotinate D-ribonucleotide synthase (ATP), EC 2.7.1.173
   ATP + Nicotinate D-ribonucleoside -> ADP + H+ + Nicotinate D-ribonucleotide  (cytosol)
   Genes: WP_018110655.1

5. 5'-nucleotidase, EC 3.1.3.5
   H2O + Nicotinate D-ribonucleotide -> Phosphate + Nicotinate D-ribonucleoside  (cytosol)
   Genes: WP_018110655.1

Genes: WP_018110655.1, WP_040683619.1, WP_018110336.1

Subsystem: NAD Metabolism